Organism: Candidatus Reidiella endopervernicosa, genome GCF_013343005.1 (Gammaproteobacteria); 4 of 8 orthologous groups of one pathway present.

- Pgl, 6-phosphogluconolactonase (COG0363; EC 3.1.1.31): HUE57_RS06230 (WP_078484747.1, 252 aa)
- Rpe, Ribulose-5-phosphate 3-epimerase (COG0036; EC 5.1.3.1): HUE57_RS18475 (WP_078484427.1, 230 aa)
- RpiA, Ribose 5-phosphate isomerase A (COG0120; EC 5.3.1.6): HUE57_RS05975 (WP_078484194.1, 218 aa)
- TktA, Transketolase (COG0021; EC 2.2.1.1): HUE57_RS00180 (WP_078482362.1, 657 aa)
Not found in this genome: Zwf (COG0364), Gnd (COG0362), RpiB (COG0698), TalB (COG0176)

Pathway or system: Pentose phosphate pathway.
